EMBL GEMs Aquincola tertiaricarbonis MIMtkpLc11: Lipopolysaccharide Biosynthesis / Recycling
Organism: Aquincola tertiaricarbonis MIMtkpLc11
58 reactions and 27 genes.
The model file names no subsystems; reactions are grouped by the subsystem or pathway that their identifiers have in BiGG, VMH, KEGG or MetaCyc, so a group may be only a fragment of its pathway.

1. 3-deoxy -D-manno-octulosonic -acid 8-phosphate synthase, EC 2.5.1.55
   D-Arabinose 5-phosphate + H2O + Phosphoenolpyruvate → 3-Deoxy-D-manno-octulosonate 8-phosphate + Phosphate  (cytosol)
   Genes: WP_046115639.1

2. 3-deoxy-manno-octulosonate-8-phosphatase, EC 3.1.3.45
   H2O + 3-Deoxy-D-manno-octulosonate 8-phosphate → 3-Deoxy-D-manno-2-octulosonate + Phosphate  (cytosol)
   Genes: WP_046112979.1

3. 3-deoxy-manno-octulosonate cytidylyltransferase, EC 2.7.7.38
   CTP + 3-Deoxy-D-manno-2-octulosonate → CMP-3-deoxy-D-manno-octulosonate + Diphosphate  (cytosol)
   Genes: WP_046111267.1

4. 3-deoxy-D-manno-octulosonic acid transferase, EC 2.4.99.12
   CMP-3-deoxy-D-manno-octulosonate + 2,3,2'3'-Tetrakis(beta-hydroxymyristoyl)-D-glucosaminyl-1,6-beta-D-glucosamine 1,4'-bisphosphate → CMP + H+ + KDO-lipid IV(A)  (cytosol)
   Genes: WP_046111727.1

5. 3-deoxy-D-manno-octulosonic acid transferase, EC 2.4.99.13
   CMP-3-deoxy-D-manno-octulosonate + KDO-lipid IV(A) → CMP + H+ + KDO(2)-lipid IV(A)  (cytosol)
   Genes: WP_046111727.1

6. Endotoxin Synthesis (lauroyl transferase), EC 2.3.1.241
   Dodecanoyl-ACP (n-C12:0ACP) + KDO(2)-lipid IV(A) → Acyl carrier protein + KDO(2)-lipid IV(A) with laurate  (cytosol)

7. UDP-N-acetylglucosamine acyltransferase, EC 2.3.1.129
   (R)-3-Hydroxytetradecanoyl-[acyl-carrier protein] + UDP-N-acetyl-D-glucosamine ⇌ Acyl carrier protein + UDP-3-O-(3-hydroxytetradecanoyl)-N-acetylglucosamine  (cytosol)
   Genes: WP_046111440.1 or (WP_046111440.1 and WP_046114670.1)

8. UDP-3-O-acetylglucosamine deacetylase, EC 3.5.1.108
   H2O + UDP-3-O-(3-hydroxytetradecanoyl)-N-acetylglucosamine → Acetate + UDP-3-O-(3-hydroxytetradecanoyl)-D-glucosamine  (cytosol)
   Genes: WP_046111232.1

9. UDP-3-O-(3-hydroxymyristoyl)glucosamine acyltransferase, EC 2.3.1.191
   (R)-3-Hydroxytetradecanoyl-[acyl-carrier protein] + UDP-3-O-(3-hydroxytetradecanoyl)-D-glucosamine → Acyl carrier protein + H+ + UDP-2,3-bis(3-hydroxytetradecanoyl)glucosamine  (cytosol)
   Genes: WP_046111552.1

10. Lipid A disaccaride synthase, EC 2.4.1.182
   2,3-Bis(3-hydroxytetradecanoyl)-beta-D-glucosaminyl 1-phosphate + UDP-2,3-bis(3-hydroxytetradecanoyl)glucosamine → H+ + Lipid A Disaccharide + UDP  (cytosol)
   Genes: WP_046111551.1

11. Tetraacyldisaccharide 4'kinase, EC 2.7.1.130
   ATP + Lipid A Disaccharide → ADP + H+ + 2,3,2'3'-Tetrakis(beta-hydroxymyristoyl)-D-glucosaminyl-1,6-beta-D-glucosamine 1,4'-bisphosphate  (cytosol)
   Genes: WP_083440309.1

12. UDP-sugar hydrolase, EC 3.6.1.54
   H2O + UDP-2,3-bis(3-hydroxytetradecanoyl)glucosamine → 2 H+ + 2,3-Bis(3-hydroxytetradecanoyl)-beta-D-glucosaminyl 1-phosphate + UMP  (cytosol)
   Genes: WP_046111767.1

13. Endotoxin Synthesis (myristoyl transferase), EC 2.3.1.243
   KDO(2)-lipid IV(A) with laurate + Myristoyl-ACP (n-C14:0ACP) → Acyl carrier protein + KDO(2)-lipid (A)  (cytosol)

14. Heptosyltransferase I (LPS core synthesis), EC 2.4
   ADP-L-glycero-D-manno-heptose + KDO(2)-lipid (A) → ADP + H+ + Heptosyl-kdo2-lipidA  (cytosol)
   Genes: WP_046113626.1

15. Heptosyltransferase II (LPS core synthesis), EC 2
   ADP-L-glycero-D-manno-heptose + Heptosyl-kdo2-lipidA → ADP + H+ + Heptosyl-heptosyl-kdo2-lipidA  (cytosol)
   Genes: WP_052736618.1

16. Glucosyltransferase (LPS core synthesis) (glucosyl-(1->4Hep1)-heptosyl-(1->3)-heptosyl-(1->5)-kdo2-lipidA)
   Heptosyl-heptosyl-kdo2-lipidA + UDPglucose → H+ + UDP + Glucosyl-heptosyl-heptosyl-kdo2-lipidA  (cytosol)
   Genes: WP_046112802.1

17. Heptosyltransferase (LPS core synthesis) (heptosyl-(1->3Hep2)-glucosyl-(1->4Hep1)-heptosyl-(1->3)-heptosyl-(1->5)-kdo2-lipidA)
   ADP-L-glycero-D-manno-heptose + Glucosyl-heptosyl-heptosyl-kdo2-lipidA → ADP + H+ + Heptosyl-glucosyl-heptosyl-heptosyl-kdo2-lipidA  (cytosol)

18. Geobacter metallireucens modelified lipid A transport via ABC system (periplasm)
   ATP [cytosol] + H2O [cytosol] + Heptosyl-glucosyl-heptosyl-heptosyl-kdo2-lipidA [cytosol] → ADP [cytosol] + H+ [cytosol] + Phosphate [cytosol] + Heptosyl-glucosyl-heptosyl-heptosyl-kdo2-lipidA [periplasm]
   Genes: WP_083440499.1

19. 4-amino-4-deoxy-L-arabinotransferase (LPS lipid A modification, periplasmic face of membrane))
   Undecaprenyl phosphate-4-amino-4-deoxy-L-arabinose + Heptosyl-glucosyl-heptosyl-heptosyl-kdo2-lipidA → Undecaprenyl phosphate + 4-Amino-4-deoxy-L-arabinose modified core oligosaccharide lipid A (G. metallireducens, variant 1)  (periplasm)

20. G. metallireducens core lipid A transport via ABC system (periplasm to extracellular)
   ATP [cytosol] + H2O [cytosol] + 4-Amino-4-deoxy-L-arabinose modified core oligosaccharide lipid A (G. metallireducens, variant 1) [periplasm] → ADP [cytosol] + H+ [cytosol] + Phosphate [cytosol] + 4-Amino-4-deoxy-L-arabinose modified core oligosaccharide lipid A (G. metallireducens, variant 1) [extracellular space]

21. Undecaprenyl phosphate transport (cytoplasm to periplasm)
   Undecaprenyl phosphate [periplasm] → Undecaprenyl phosphate [cytosol]

22. LPS heptose kinase I (LPS core synthesis)
   ATP + Heptosyl-heptosyl-kdo2-lipidA → ADP + H+ + Phospho-heptosyl-heptosyl-kdo2-lipidA  (cytosol)

23. Heptosyltransferase III (LPS core synthesis)
   ADP-L-glycero-D-manno-heptose + Phospho-heptosyl-heptosyl-kdo2-lipidA → ADP + H+ + Heptosyl-phospho-heptosyl-heptosyl-kdo2-lipidA  (cytosol)

24. LPS heptose kinase II (LPS core synthesis)
   ATP + Heptosyl-phospho-heptosyl-heptosyl-kdo2-lipidA → ADP + H+ + Phospho-heptosyl-phospho-heptosyl-heptosyl-kdo2-lipidA  (cytosol)

25. 3-deoxy-D-manno-octulosonic acid transferase III (LPS core biosynthesis)
   CMP-3-deoxy-D-manno-octulosonate + Phospho-heptosyl-phospho-heptosyl-heptosyl-kdo2-lipidA → CMP + H+ + Kdo-phospho-heptosyl-phospho-heptosyl-heptosyl-kdo2-lipidA  (cytosol)

26. Rhamnosyltransferase I (LPS core biosynthesis)
   DTDP-L-rhamnose + Kdo-phospho-heptosyl-phospho-heptosyl-heptosyl-kdo2-lipidA → DTDP + H+ + Inner core oligosaccharide lipid A (E coli)  (cytosol)

27. Glucosyltransferase I (LPS core synthesis)
   Inner core oligosaccharide lipid A (E coli) + UDPglucose → Glucosyl-inner core oligosaccharide lipid A + H+ + UDP  (cytosol)
   Genes: WP_046112297.1

28. Galactosyltransferase I (LPS core synthesis)
   Glucosyl-inner core oligosaccharide lipid A + UDPglucose → Galactosyl-glucosyl-inner core oligosaccharide lipid A + H+ + UDP  (cytosol)

29. Glucosyltransferase II (LPS core synthesis)
   Galactosyl-glucosyl-inner core oligosaccharide lipid A + UDPglucose → Glucosyl-galactosyl-glucosyl-inner core oligosaccharide lipid A + H+ + UDP  (cytosol)

30. Glucosyltransferase III (LPS core synthesis)
   Glucosyl-galactosyl-glucosyl-inner core oligosaccharide lipid A + UDPglucose → Glucosyl-glucosyl-galactosyl-glucosyl-inner core oligosaccharide lipid A + H+ + UDP  (cytosol)

31. Heptosyltransferase IV (LPS core synthesis), EC 2.4.1.56
   ADP-L-glycero-D-manno-heptose + Glucosyl-glucosyl-galactosyl-glucosyl-inner core oligosaccharide lipid A → ADP + Core oligosaccharide lipid A + H+  (cytosol)

32. Core oligosaccharide lipid A transport via ABC system (periplasm)
   ATP [cytosol] + Core oligosaccharide lipid A [cytosol] + H2O [cytosol] → ADP [cytosol] + H+ [cytosol] + Phosphate [cytosol] + Core oligosaccharide lipid A [periplasm]
   Genes: WP_046111679.1

33. Core oligosaccharide lipid A transport via vector (periplasm to extracellular)
   Core oligosaccharide lipid A [periplasm] → Core oligosaccharide lipid A [extracellular space]

34. O16 anitgen (x4) ligase (periplasm)
   Core oligosaccharide lipid A + (O16 antigen)x4 undecaprenyl diphosphate → H+ + (O16 antigen)x4 core oligosaccharide lipid A + Undecaprenyl diphosphate  (periplasm)

35. O16 antigen (x4) core oligosaccharide lipid A transport (periplasm to extracellular)
   (O16 antigen)x4 core oligosaccharide lipid A [periplasm] → (O16 antigen)x4 core oligosaccharide lipid A [extracellular space]

36. Lipid A transport via ABC system (periplasm)
   ATP [cytosol] + H2O [cytosol] + KDO(2)-lipid (A) [cytosol] → ADP [cytosol] + H+ [cytosol] + Phosphate [cytosol] + KDO(2)-lipid (A) [periplasm]
   Genes: WP_046111679.1 or WP_083440499.1

37. Phosphoethanolamine transferase (c-C16:1)
   KDO(2)-lipid (A) + Phosphatidylethanolamine (dihexadec-9enoyl, n-C16:1) → 1,2-Diacyl-sn-glycerol (dihexadec-9-enoyl, n-C16:1) + Phosphoethanolamine KDO(2)-lipid (A)  (periplasm)
   Genes: WP_052736045.1

38. Phosphoethanolamine lipid A transport via vector (periplasm to extracellular)
   Phosphoethanolamine KDO(2)-lipid (A) [periplasm] → Phosphoethanolamine KDO(2)-lipid (A) [extracellular space]

39. Endotoxin Synthesis (palmitoleoyl ACP)
   Cis-hexadec-9-enoyl-[acyl-carrier protein] (n-C16:1) + KDO(2)-lipid IV(A) → Acyl carrier protein + KDO(2)-lipid IV(A) with palmitoleoyl  (cytosol)
   Genes: WP_046110826.1

40. Endotoxin Synthesis (myristoyl transferase)
   KDO(2)-lipid IV(A) with palmitoleoyl + Myristoyl-ACP (n-C14:0ACP) → Acyl carrier protein + Cold adapted KDO(2)-lipid (A)  (cytosol)

41. Lipid (cold) A transport via ABC system (periplasm)
   ATP [cytosol] + H2O [cytosol] + Cold adapted KDO(2)-lipid (A) [cytosol] → ADP [cytosol] + H+ [cytosol] + Phosphate [cytosol] + Cold adapted KDO(2)-lipid (A) [periplasm]
   Genes: WP_046111679.1

42. Cold lipid A transport via vector (periplasm to extracellular)
   Cold adapted KDO(2)-lipid (A) [periplasm] → Cold adapted KDO(2)-lipid (A) [extracellular space]

43. Rhamanosyl-N-acetylglucosamyl-undecaprenyl diphosphate O-acetyltransferase (LPS O16 antigen biosynthesis)
   Acetyl-CoA + Rhamanosyl-N-acetylglucosamyl-undecaprenyl diphosphate → O-acetyl-rhamanosyl-N-acetylglucosamyl-undecaprenyl diphosphate + CoA  (cytosol)
   Genes: WP_046114735.1

44. Glucosyltransferase I (LPS O16 antigen biosynthesis)
   O-acetyl-rhamanosyl-N-acetylglucosamyl-undecaprenyl diphosphate + UDPglucose → Glucosyl-O-acetyl-rhamanosyl-N-acetylglucosamyl-undecaprenyl diphosphate + H+ + UDP  (cytosol)

45. Galactofuranosyltransferase (LPS O16 antigen biosynthesis)
   Glucosyl-O-acetyl-rhamanosyl-N-acetylglucosamyl-undecaprenyl diphosphate + UDP-D-galacto-1,4-furanose → Galactofuranosyl-glucosyl-O-acetyl-rhamanosyl-N-acetylglucosamyl-undecaprenyl diphosphate + H+ + UDP  (cytosol)

46. Glucosyltransferase II (LPS O16 antigen biosynthesis)
   Galactofuranosyl-glucosyl-O-acetyl-rhamanosyl-N-acetylglucosamyl-undecaprenyl diphosphate + UDPglucose → H+ + O16 antigen undecaprenyl diphosphate + UDP  (cytosol)

47. O16 antigen (flippase, cytoplasm to periplasm)
   O16 antigen undecaprenyl diphosphate [cytosol] → O16 antigen undecaprenyl diphosphate [periplasm]

48. O16 antigen polymerase (periplasm)
   2 O16 antigen undecaprenyl diphosphate → H+ + (O16 antigen)x2 undecaprenyl diphosphate + Undecaprenyl diphosphate  (periplasm)

49. O16 antigen polymerase (periplasm)
   (O16 antigen)x2 undecaprenyl diphosphate + O16 antigen undecaprenyl diphosphate → H+ + (O16 antigen)x3 undecaprenyl diphosphate + Undecaprenyl diphosphate  (periplasm)

50. O16 antigen polymerase (periplasm)
   (O16 antigen)x3 undecaprenyl diphosphate + O16 antigen undecaprenyl diphosphate → H+ + (O16 antigen)x4 undecaprenyl diphosphate + Undecaprenyl diphosphate  (periplasm)

51. Sedoheptulose 7-phosphate isomerase, EC 5.3.1.28
   Sedoheptulose 7-phosphate → D-Glycero-D-manno-heptose 7-phosphate  (cytosol)
   Genes: WP_046113515.1 or WP_046114126.1

52. D-glycero-D-manno-heptose 7-phosphate kinase
   ATP + D-Glycero-D-manno-heptose 7-phosphate → ADP + D-Glycero-D-manno-heptose 1,7-bisphosphate + H+  (cytosol)
   Genes: WP_046111592.1 or WP_046113513.1 or WP_083440604.1

53. D-glycero-D-manno-heptose 1,7-bisphosphate phosphatase
   D-Glycero-D-manno-heptose 1,7-bisphosphate + H2O → D-Glycero-D-manno-heptose 1-phosphate + Phosphate  (cytosol)
   Genes: WP_046113512.1

54. D-glycero-D-manno-hepose 1-phosphate adenyltransferase, EC 2.7.7.70
   ATP + D-Glycero-D-manno-heptose 1-phosphate + H+ → ADP-D-glycero-D-manno-heptose + Diphosphate  (cytosol)
   Genes: WP_046111592.1 or WP_046113513.1 or WP_083440604.1

55. ADP-D-glycero-D-manno-heptose epimerase, EC 5.1.3.20
   ADP-D-glycero-D-manno-heptose → ADP-L-glycero-D-manno-heptose  (cytosol)

56. UDP-glucuronate C-4'' decarboxylase, EC 1.1.1.305
   NAD+ + UDP-D-glucuronate → CO2 + NADH + UDP-4-keto-pyranose  (cytosol)

57. UDP-4''-ketopentose:UDP-4-amino-4-deoxy-L-arabinose aminotransferase, EC 2.6.1.87
   L-Glutamate + UDP-4-keto-pyranose ⇌ 2-Oxoglutarate + Uridine 5''-diphospho-{beta}-4-deoxy-4-amino-L-arabinose  (cytosol)
   Genes: WP_046114697.1

58. Transport (cytoplasm to periplasm)
   Undecaprenyl phosphate-4-amino-4-deoxy-L-arabinose [cytosol] → Undecaprenyl phosphate-4-amino-4-deoxy-L-arabinose [periplasm]